Organism: Cucumis sativus
Source: MapMan bin assignment (MapMan store resource 536)

Genes assigned to this bin (1):
- csav3_2g019660

MapMan bin: Chromatin organisation > post-translational histone modification > histone acetylation > HD1-type histone deacetylase family > class-I histone deacetylase activities > SNL-HDA19 histone deacetylase complex > associated component HDC1
Identifier: 12.3.2.3.1.2.5
Parent bin: Chromatin organisation > post-translational histone modification > histone acetylation > HD1-type histone deacetylase family > class-I histone deacetylase activities > SNL-HDA19 histone deacetylase complex
